MapMan bin: RNA processing > pre-mRNA splicing > spliceosome-associated non-snRNP factor activities > splicing factor (NSR)
Species: Lolium perenne
Database: MapMan bin assignment (PLAZA 5.0)
Identifier: 16.2.6.6
Parent bin: RNA processing > pre-mRNA splicing > spliceosome-associated non-snRNP factor activities

Genes assigned to this bin (3):
- V3.Lp_chr7_0.1G4332
- V3.Lp_chr7_0.1G390
- V3.Lp_chr7_0.1G880
